# Bacterial chemotaxis - Fervidobacterium nodosum
KEGG pathway fno02030
Organism: Fervidobacterium nodosum (Prokaryotes > Bacteria > Thermotogota > Fervidobacterium)
Genes are placed on KEGG's reference pathway by orthology. The organism may not use every step.
Class: Cellular Processes > Cell motility

Interactions and regulation (reference wiring, genes placed by orthology)
Fnod_0690 [cheA]/Fnod_0915 [cheA] activates Fnod_0692 [cheY] and Fnod_0046 [cheB]/Fnod_0914 [cheB] by phosphorylation.
Fnod_0046 [cheB]/Fnod_0914 [cheB] activates and inhibits Fnod_0128 [mcp]/Fnod_1100 [mcp]/Fnod_1435 [mcp] by demethylation.
Fnod_0128 [mcp]/Fnod_1100 [mcp]/Fnod_1435 [mcp] activates the complex of Fnod_0691 [cheW]/Fnod_0822 [cheW] + Fnod_0690 [cheA]/Fnod_0915 [cheA].
Fnod_0692 [cheY] acts indirectly on the complex of Fnod_1531 [fliN] + Fnod_1532 [fliM] + Fnod_0833 [fliG].
Fnod_0692 [cheY] dissociates from Fnod_0381 [cheC].
Fnod_0381 [cheC] binds Fnod_0382 [cheD].
Fnod_0382 [cheD] activates Fnod_0128 [mcp]/Fnod_1100 [mcp]/Fnod_1435 [mcp].
The complex of Fnod_1531 [fliN] + Fnod_1532 [fliM] + Fnod_0833 [fliG] acts indirectly on the complex of Fnod_1535 [motA] + Fnod_1534 [motB].
Fnod_1104 [cheR]/Fnod_0917 [cheR] activates and inhibits Fnod_0128 [mcp]/Fnod_1100 [mcp]/Fnod_1435 [mcp] by methylation.
Fnod_0826 [cheX] inhibits Fnod_0692 [cheY] by dephosphorylation.
Fnod_1531 [fliN] inhibits Fnod_0692 [cheY] by dephosphorylation.
Maltose activates Fnod_0781 [malE].

Genes
Fnod_0128: methyl-accepting chemotaxis sensory transducer [K03406]
Fnod_1100: methyl-accepting chemotaxis sensory transducer [K03406]
Fnod_1435: methyl-accepting chemotaxis sensory transducer [K03406]
Fnod_0781: extracellular solute-binding protein family 1 [K10108]
Fnod_0690: CheA signal transduction histidine kinase [K03407; EC 2.7.13.3]
Fnod_0915: CheA signal transduction histidine kinase [K03407; EC 2.7.13.3]
Fnod_0691: putative CheW protein [K03408]
Fnod_0822: putative CheW protein [K03408]
Fnod_0692: response regulator receiver protein [K03413]
Fnod_0381: CheC, inhibitor of MCP methylation [K03410]
Fnod_0826: CheC domain protein [K03409]
Fnod_0046: response regulator receiver modulated CheB methylesterase [K03412; EC 3.1.1.61, 3.5.1.44]
Fnod_0914: hypothetical protein [K03412; EC 3.1.1.61, 3.5.1.44]
Fnod_0382: CheD [K03411; EC 3.5.1.44]
Fnod_1104: Protein-glutamate O-methyltransferase [K00575; EC 2.1.1.80]
Fnod_0917: MCP methyltransferase CheR-type [K00575; EC 2.1.1.80]
Fnod_0833: flagellar motor switch protein FliG [K02410]
Fnod_1532: flagellar motor switch protein FliM [K02416]
Fnod_1531: CheC, inhibitor of MCP methylation [K02417]
Fnod_1535: MotA/TolQ/ExbB proton channel [K02556]
Fnod_1534: motility protein B [K02557]
